One subsystem of EMBL GEMs Mycobacterium lacus DSM 44577, a genome-scale metabolic model of Mycobacterium lacus DSM 44577: 15 reactions and 25 genes.
The model file names no subsystems; reactions are grouped by the subsystem or pathway that their identifiers have in BiGG, VMH, KEGG or MetaCyc, so a group may be only a fragment of its pathway.

reaction | equation | compartment | EC | gene rule | PMID
Oxoglutarate dehydrogenase (dihydrolipoamide S-succinyltransferase) | Coenzyme A + S Succinyldihydrolipoamide => Succinyl-CoA + Dihydrolipoamide | cytosol | 2.3.1.61 | WP_085161850.1 | -
Succinyl-CoA synthetase (ADP-forming) | ATP + Coenzyme A + Succinate <=> ADP + Phosphate + Succinyl-CoA | cytosol | 6.2.1.5 | WP_085161677.1 and WP_085161678.1 | -
FRD | Flavin adenine dinucleotide reduced + Fumarate => Flavin adenine dinucleotide oxidized + Succinate | cytosol | 1.3.5.1 | WP_085160845.1 and WP_085160847.1 and WP_085160850.1 and WP_085160852.1 | -
Fumarate reductase | 2-Demethylmenaquinol 8 + Fumarate => 2-Demethylmenaquinone 8 + Succinate | cytosol | 1.3.99.1 | (WP_085159961.1 and WP_085162477.1 and WP_085162478.1 and WP_085162479.1) or (WP_085159963.1 and WP_085162477.1 and WP_085162478.1 and WP_085162479.1) or (WP_085162477.1 and WP_085162478.1 and WP_085162479.1 and WP_085162480.1) | -
Fumarase | Fumarate + H2O <=> L-Malate | cytosol | 4.2.1.2 | WP_085156887.1 | -
Malate dehydrogenase | L-Malate + Nicotinamide adenine dinucleotide <=> H+ + Nicotinamide adenine dinucleotide - reduced + Oxaloacetate | cytosol | 1.1.1.37 | WP_085161425.1 | -
Citrate synthase | Acetyl-CoA + H2O + Oxaloacetate => Citrate + Coenzyme A + H+ | cytosol | 2.3.3.3 | WP_085156167.1 or WP_085156365.1 or WP_085159847.1 | -
Aconitase | Citrate <=> Isocitrate | cytosol | 4.2.1.3 | WP_085163016.1 | -
Isocitrate dehydrogenase (NADP) | Isocitrate + Nicotinamide adenine dinucleotide phosphate <=> 2-Oxoglutarate + CO2 + Nicotinamide adenine dinucleotide phosphate - reduced | cytosol | 1.1.1.42 | WP_085162319.1 or WP_085162493.1 | -
2 oxoglutarate decarboxylase | 2-Oxoglutarate + H+ => CO2 + Succinic semialdehyde | cytosol | 4.1.1.71 | WP_085156723.1 | -
Citrate lyase | Citrate => Acetate + Oxaloacetate | cytosol | 4.1.3.6 | WP_085156671.1 | -
Malate dehydrogenase (ubiquinone 8 as acceptor) | L-Malate + Ubiquinone-8 => Oxaloacetate + Ubiquinol-8 | cytosol | - | WP_085158061.1 | -
Malate dehydrogenase (menaquinone 8 as acceptor) | L-Malate + Menaquinone 8 => Menaquinol 8 + Oxaloacetate | cytosol | - | WP_085158061.1 | -
Fumarate reductase | Fumarate + Menaquinol 8 => Menaquinone 8 + Succinate | cytosol | - | (WP_085159961.1 and WP_085162477.1 and WP_085162478.1 and WP_085162479.1) or (WP_085159963.1 and WP_085162477.1 and WP_085162478.1 and WP_085162479.1) or (WP_085162477.1 and WP_085162478.1 and WP_085162479.1 and WP_085162480.1) | -
Succinate dehydrogenase | Flavin adenine dinucleotide reduced + Fumarate => Flavin adenine dinucleotide oxidized + Succinate | cytosol | 1.3.5.1 | WP_085162079.1 or (WP_085159961.1 and WP_085162477.1 and WP_085162478.1 and WP_085162479.1) or (WP_085159963.1 and WP_085162477.1 and WP_085162478.1 and WP_085162479.1) or (WP_085162477.1 and WP_085162478.1 and WP_085162479.1 and WP_085162480.1) | -

Genes: WP_085163016.1, WP_085161850.1, WP_085156671.1, WP_085156167.1, WP_085156365.1, WP_085159847.1, WP_085160845.1, WP_085160847.1, WP_085160850.1, WP_085160852.1, WP_085159961.1, WP_085162477.1, WP_085162478.1, WP_085162479.1, WP_085159963.1, WP_085162480.1, WP_085156887.1, WP_085162319.1, WP_085162493.1, WP_085161425.1, WP_085158061.1, WP_085156723.1, WP_085162079.1, WP_085161677.1, WP_085161678.1

Subsystem: Citric Acid Cycle